# ABC transporters - Nocardia wallacei
KEGG pathway nwl02010
Organism: Nocardia wallacei (Prokaryotes > Bacteria > Actinomycetota > Nocardia)
Genes are placed on KEGG's reference pathway by orthology. The organism may not use every step.
Class: Environmental Information Processing > Membrane transport

The ATP-binding cassette (ABC) transporters form one of the largest known protein families, and are widespread in bacteria, archaea, and eukaryotes. They couple ATP hydrolysis to active transport of a wide variety of substrates such as ions, sugars, lipids, sterols, peptides, proteins, and drugs. The structure of a prokaryotic ABC transporter usually consists of three components; typically two integral membrane proteins each having six transmembrane segments, two peripheral proteins that bind and hydrolyze ATP, and a periplasmic (or lipoprotein) substrate-binding protein. Many of the genes for the three components form operons as in fact observed in many bacterial and archaeal genomes. On the other hand, in a typical eukaryotic ABC transporter, the membrane spanning protein and the ATP-binding protein are fused, forming a multi-domain protein with the membrane-spanning domain (MSD) and the nucleotide-binding domain (NBD).

Interactions and regulation (reference wiring, genes placed by orthology):
- Sulfate/Thiosulfate is linked to the complex of cysA + cysW + cysT (relation type not given).
- Orthophosphate is linked to the complex of pstB + NWFMUON74_06150 [pstA] + NWFMUON74_06140 [pstC] + NWFMUON74_06130 [pstS]/NWFMUON74_26620 [pstS] (relation type not given).
- Lipopolysaccharide is linked to the complex of NWFMUON74_01620 [wzt] + NWFMUON74_01630 [wzm] (relation type not given).
- Alkanesulfonate is linked to the complex of ssuB1_1 group (ssuB1_1, ssuB, ssuB1_2, NWFMUON74_02540 [ssuB]) + ssuC_1 group (ssuC_1, ssuC_2, ssuC_3, NWFMUON74_02550 [ssuC]) + ssuA_1 group (ssuA_1, ssuA_2, NWFMUON74_02560 [ssuA], NWFMUON74_57970 [ssuA]) (relation type not given).
- Fe3+ is linked to NWFMUON74_59960 [afuA] (relation type not given).
- Molybdate is linked to the complex of NWFMUON74_71370 [modC] + modB + modA (relation type not given).
- L-Cystine is linked to the complex of NWFMUON74_46980 [tcyB] + NWFMUON74_46990 [tcyA] (relation type not given).
- L-Glutamate is linked to the complex of NWFMUON74_09500 [gluA]/NWFMUON74_23350 [gluA] + NWFMUON74_09470 [gluD]/NWFMUON74_23320 [gluD] + NWFMUON74_09480 [gluC]/NWFMUON74_23330 [gluC] + NWFMUON74_09490 [gluB]/NWFMUON74_23340 [gluB] (relation type not given).
- 2-Aminoethylphosphonate is linked to the complex of NWFMUON74_22200 [phnV] + NWFMUON74_22220 [phnT] + NWFMUON74_22230 [phnS] + NWFMUON74_22210 [phnU] (relation type not given).
- Maltose/Maltodextrin is linked to NWFMUON74_15020 [msmX]/NWFMUON74_70060 [msmX] (relation type not given).
- Betaine/Choline/L-Proline is linked to the complex of NWFMUON74_11840 [opuA]/NWFMUON74_28940 [opuA] + NWFMUON74_11830 [opuBD] group (NWFMUON74_11830 [opuBD], NWFMUON74_11850 [opuBD], NWFMUON74_28930 [opuBD], NWFMUON74_28950 [opuBD]) + NWFMUON74_11820 [opuC]/NWFMUON74_12620 [opuC]/NWFMUON74_28960 [opuC] (relation type not given).
- Galactose oligosaccharide/Cyclomaltodextrin/Maltodextrin is linked to the complex of NWFMUON74_15020 [msmX]/NWFMUON74_70060 [msmX] + NWFMUON74_49490 [cycB] (relation type not given).
- L-Valine/L-Leucine/L-Isoleucine is linked to the complex of livF + livG (relation type not given).
- Melibiose/Raffinose/Isomaltotriose is linked to NWFMUON74_15020 [msmX]/NWFMUON74_70060 [msmX] (relation type not given).
- Mannitol/D-Sorbitol is linked to NWFMUON74_15020 [msmX]/NWFMUON74_70060 [msmX] (relation type not given).
- Urea is linked to NWFMUON74_05780 [urtA]/NWFMUON74_05790 [urtA] (relation type not given).
- Sucrose/Maltose/alpha,alpha-Trehalose is linked to the complex of NWFMUON74_35610 [aglE] + NWFMUON74_15020 [msmX]/NWFMUON74_70060 [msmX] + NWFMUON74_35600 [aglF] (relation type not given).
- Oligopeptide is linked to the complex of NWFMUON74_03660 [oppF] + NWFMUON74_03650 [oppC] + dppB + dppA (relation type not given).
- alpha,alpha-Trehalose/Maltose is linked to the complex of NWFMUON74_70170 [thuG] + NWFMUON74_70160 [thuF] + NWFMUON74_70150 [thuE] (relation type not given).
- Glutathione is linked to the complex of oppD + oppC + NWFMUON74_01080 [gsiC] + NWFMUON74_01040 [gsiB]/NWFMUON74_01050 [gsiB] (relation type not given).
- Cellobiose is linked to NWFMUON74_15020 [msmX]/NWFMUON74_70060 [msmX] (relation type not given).
- alpha-1,5-L-Arabinobiose/alpha-1,5-L-Arabinotriose/alpha-1,5-L-Arabinotetraose is linked to NWFMUON74_15020 [msmX]/NWFMUON74_70060 [msmX] (relation type not given).
- Chitobiose is linked to NWFMUON74_15020 [msmX]/NWFMUON74_70060 [msmX] (relation type not given).
- Phospholipid is linked to the complex of NWFMUON74_65090 [mlaF] + yrbE4A group (yrbE4A, NWFMUON74_05440 [mlaE], NWFMUON74_16360 [mlaE], NWFMUON74_16370 [mlaE], NWFMUON74_26940 [mlaE], NWFMUON74_26950 [mlaE], NWFMUON74_51190 [mlaE], NWFMUON74_51200 [mlaE], NWFMUON74_57660 [mlaE], NWFMUON74_57670 [mlaE], NWFMUON74_58830 [mlaE], NWFMUON74_58840 [mlaE], NWFMUON74_64410 [mlaE], NWFMUON74_64420 [mlaE], NWFMUON74_65070 [mlaE], NWFMUON74_65080 [mlaE]) + NWFMUON74_05450 [mlaD] group (NWFMUON74_05450 [mlaD], NWFMUON74_05460 [mlaD], NWFMUON74_05470 [mlaD], NWFMUON74_05480 [mlaD], NWFMUON74_05490 [mlaD], NWFMUON74_05500 [mlaD], NWFMUON74_16380 [mlaD], NWFMUON74_16390 [mlaD], NWFMUON74_16400 [mlaD], NWFMUON74_16410 [mlaD], NWFMUON74_16420 [mlaD], NWFMUON74_16430 [mlaD], NWFMUON74_18640 [mlaD], NWFMUON74_26960 [mlaD], NWFMUON74_26970 [mlaD], NWFMUON74_26980 [mlaD], NWFMUON74_26990 [mlaD], NWFMUON74_27000 [mlaD], NWFMUON74_27010 [mlaD], NWFMUON74_38830 [mlaD], NWFMUON74_39390 [mlaD], NWFMUON74_51130 [mlaD], NWFMUON74_51140 [mlaD], NWFMUON74_51150 [mlaD], NWFMUON74_51160 [mlaD], NWFMUON74_51170 [mlaD], NWFMUON74_51180 [mlaD], NWFMUON74_57680 [mlaD], NWFMUON74_57690 [mlaD], NWFMUON74_57700 [mlaD], NWFMUON74_57710 [mlaD], NWFMUON74_57720 [mlaD], NWFMUON74_57730 [mlaD], NWFMUON74_58770 [mlaD], NWFMUON74_58780 [mlaD], NWFMUON74_58790 [mlaD], NWFMUON74_58800 [mlaD], NWFMUON74_58810 [mlaD], NWFMUON74_58820 [mlaD], NWFMUON74_64430 [mlaD], NWFMUON74_64440 [mlaD], NWFMUON74_64450 [mlaD], NWFMUON74_64460 [mlaD], NWFMUON74_64470 [mlaD], NWFMUON74_64480 [mlaD], NWFMUON74_65010 [mlaD], NWFMUON74_65020 [mlaD], NWFMUON74_65030 [mlaD], NWFMUON74_65040 [mlaD], NWFMUON74_65050 [mlaD], NWFMUON74_65060 [mlaD], NWFMUON74_71210 [mlaD], NWFMUON74_71220 [mlaD], NWFMUON74_71230 [mlaD], NWFMUON74_71240 [mlaD], NWFMUON74_71250 [mlaD]) (relation type not given).
- Coelichelin/Fe-enterobactin is linked to the complex of NWFMUON74_08500 [fagD] + NWFMUON74_42110 [fepD] + NWFMUON74_42130 [fepC] + NWFMUON74_42120 [fepG] (relation type not given).
- D-Glucose/D-Mannose is linked to NWFMUON74_15020 [msmX]/NWFMUON74_70060 [msmX] (relation type not given).
- Zinc cation is linked to the complex of NWFMUON74_37700 [znuC] + NWFMUON74_37690 [znuB] + NWFMUON74_37680 [znuA] (relation type not given).
- Biotin is linked to NWFMUON74_06910 [ecfT] (relation type not given).
- sn-Glycerol 3-phosphate is linked to the complex of ugpE + ugpA (relation type not given).

Genes:
- NWFMUON74_53550: putative sulfate ABC transporter, sulfate-binding protein SubI [K23163]
- cysT (NWFMUON74_53540): sulfate ABC transporter permease subunit CysT [K02046]
- cysW (NWFMUON74_53530): sulfate ABC transporter permease subunit CysW [K02047]
- cysA (NWFMUON74_53520): sulfate/thiosulfate import ATP-binding protein CysA [K02045; EC 7.3.2.3]
- ssuA_1 (NWFMUON74_02290): ABC transporter substrate-binding protein [K15553]
- NWFMUON74_02560: putative nitrate ABC transporter, periplasmic protein [K15553]
- ssuA_2 (NWFMUON74_47800): nitrate ABC transporter substrate-binding protein [K15553]
- NWFMUON74_57970: hypothetical protein [K15553]
- ssuC_1 (NWFMUON74_02310): ABC transporter permease [K15554]
- NWFMUON74_02550: putative nitrate ABC transporter, permease protein [K15554]
- ssuC_2 (NWFMUON74_47790): ABC transporter permease [K15554]
- ssuC_3 (NWFMUON74_57980): ABC transporter permease [K15554]
- ssuB1_1 (NWFMUON74_02300): aliphatic sulfonates import ATP-binding protein SsuB 1 [K15555; EC 7.6.2.14]
- NWFMUON74_02540: putative nitrate ABC transporter, ATP-binding protein [K15555; EC 7.6.2.14]
- ssuB (NWFMUON74_47780): mannosyltransferase [K15555; EC 7.6.2.14]
- ssuB1_2 (NWFMUON74_57990): aliphatic sulfonates import ATP-binding protein SsuB 1 [K15555; EC 7.6.2.14]
- modA (NWFMUON74_71400): molybdate-binding protein [K02020]
- modB (NWFMUON74_71380): molybdenum transport system permease protein ModB [K02018]
- NWFMUON74_71370: molybdenum ABC transporter ATP-binding protein [K02017; EC 7.3.2.5]
- NWFMUON74_59960: iron ABC transporter substrate-binding protein [K02012]
- NWFMUON74_22230: putative ABC transporter, periplasmic protein [K11081]
- NWFMUON74_22200: putative ABC transporter, permease protein [K11082]
- NWFMUON74_22210: hypothetical protein [K11083]
- NWFMUON74_22220: putative ABC transporter, ATP-binding protein [K11084]
- NWFMUON74_11820: glycine/betaine ABC transporter substrate-binding protein [K05845]
- NWFMUON74_12620: ABC transporter substrate-binding protein [K05845]
- NWFMUON74_28960: glycine/betaine ABC transporter substrate-binding protein [K05845]
- NWFMUON74_11830: ABC transporter permease [K05846]
- NWFMUON74_11850: ABC transporter permease [K05846]
- NWFMUON74_28930: ABC transporter permease [K05846]
- NWFMUON74_28950: permease [K05846]
- NWFMUON74_11840: ABC transporter [K05847; EC 7.6.2.9]
- NWFMUON74_28940: putative ABC transporter, ATP-binding protein [K05847; EC 7.6.2.9]
- NWFMUON74_15020: sugar ABC transporter ATP-binding protein [K10112; EC 7.5.2.-]
- NWFMUON74_70060: sugar ABC transporter ATP-binding protein [K10112; EC 7.5.2.-]
- NWFMUON74_49490: hypothetical protein [K15770]
- NWFMUON74_35610: sugar ABC transporter substrate-binding protein [K10232]
- NWFMUON74_35600: hypothetical protein [K10233]
- NWFMUON74_70150: ABC transporter substrate-binding protein [K10236]
- NWFMUON74_70160: ABC transporter permease [K10237]
- NWFMUON74_70170: ABC transporter permease [K10238]
- NWFMUON74_05450: virulence factor [K02067]
- NWFMUON74_05460: mammalian cell entry protein [K02067]
- NWFMUON74_05470: mammalian cell entry protein [K02067]
- NWFMUON74_05480: mammalian cell entry protein [K02067]
- NWFMUON74_05490: mammalian cell entry protein [K02067]
- NWFMUON74_05500: hypothetical MCE-family protein [K02067]
- NWFMUON74_16380: hypothetical protein [K02067]
- NWFMUON74_16390: putative Mce family protein [K02067]
- NWFMUON74_16400: putative Mce family protein [K02067]
- NWFMUON74_16410: hypothetical protein [K02067]
- NWFMUON74_16420: hypothetical protein [K02067]
- NWFMUON74_16430: hypothetical protein [K02067]
- NWFMUON74_18640: putative MCE family protein [K02067]
- NWFMUON74_26960: hypothetical protein [K02067]
- NWFMUON74_26970: putative MCE family protein [K02067]
- NWFMUON74_26980: putative MCE family protein [K02067]
- NWFMUON74_26990: putative Mce family protein [K02067]
- NWFMUON74_27000: mammalian cell entry protein [K02067]
- NWFMUON74_27010: putative Mce family protein [K02067]
- NWFMUON74_38830: putative Mce family protein [K02067]
- NWFMUON74_39390: putative Mce family protein [K02067]
- NWFMUON74_51130: hypothetical protein [K02067]
- NWFMUON74_51140: putative Mce family protein [K02067]
- NWFMUON74_51150: putative Mce family protein [K02067]
- NWFMUON74_51160: putative Mce family protein [K02067]
- NWFMUON74_51170: putative Mce family protein [K02067]
- NWFMUON74_51180: hypothetical protein [K02067]
- NWFMUON74_57680: hypothetical protein [K02067]
- NWFMUON74_57690: putative Mce family protein [K02067]
- NWFMUON74_57700: putative Mce family protein [K02067]
- NWFMUON74_57710: ABC transporter substrate-binding protein [K02067]
- NWFMUON74_57720: hypothetical protein [K02067]
- NWFMUON74_57730: hypothetical protein [K02067]
- NWFMUON74_58770: putative Mce family protein [K02067]
- NWFMUON74_58780: hypothetical protein [K02067]
- NWFMUON74_58790: hypothetical protein [K02067]
- NWFMUON74_58800: putative Mce family protein [K02067]
- NWFMUON74_58810: putative Mce family protein [K02067]
- NWFMUON74_58820: hypothetical protein [K02067]
- NWFMUON74_64430: mammalian cell entry protein [K02067]
- NWFMUON74_64440: putative MCE family protein [K02067]
- NWFMUON74_64450: putative MCE family protein [K02067]
- NWFMUON74_64460: putative Mce family protein [K02067]
- NWFMUON74_64470: putative Mce family protein [K02067]
- NWFMUON74_64480: putative MCE family protein [K02067]
- NWFMUON74_65010: ABC transporter substrate-binding protein [K02067]
- NWFMUON74_65020: ABC transporter substrate-binding protein [K02067]
- NWFMUON74_65030: hypothetical protein [K02067]
- NWFMUON74_65040: ABC transporter substrate-binding protein [K02067]
- NWFMUON74_65050: ABC transporter substrate-binding protein [K02067]
- NWFMUON74_65060: ABC transporter substrate-binding protein [K02067]
- NWFMUON74_71210: putative MCE family protein [K02067]
- NWFMUON74_71220: putative Mce family protein [K02067]
- NWFMUON74_71230: mammalian cell entry protein [K02067]
- NWFMUON74_71240: putative Mce family protein [K02067]
- NWFMUON74_71250: putative MCE family protein [K02067]
- yrbE4A (NWFMUON74_05430): ABC transporter permease [K02066]
- NWFMUON74_05440: ABC transporter permease [K02066]
- NWFMUON74_16360: putative YrbE family protein [K02066]
- NWFMUON74_16370: putative YrbE family protein [K02066]
- NWFMUON74_26940: ABC transporter [K02066]
- NWFMUON74_26950: putative YrbE family protein [K02066]
- NWFMUON74_51190: putative YrbE family protein [K02066]
- NWFMUON74_51200: putative YrbE family protein [K02066]
- NWFMUON74_57660: putative YrbE family protein [K02066]
- NWFMUON74_57670: putative YrbE family protein [K02066]
- NWFMUON74_58830: putative YrbE family protein [K02066]
- NWFMUON74_58840: putative YrbE family protein [K02066]
- NWFMUON74_64410: putative YrbE family protein [K02066]
- NWFMUON74_64420: ABC transporter permease [K02066]
- NWFMUON74_65070: ABC transporter permease [K02066]
- NWFMUON74_65080: ABC transporter permease [K02066]
- NWFMUON74_65090: putative ribonucleotide ABC transporter, ATP-binding protein [K02065]
- ugpA (NWFMUON74_71270): sn-glycerol-3-phosphate ABC transporter permease UgpA [K05814]
- ugpE (NWFMUON74_71280): glycerol-3-phosphate ABC transporter permease [K05815]
- NWFMUON74_06130: phosphate-binding protein PstS [K02040]
- NWFMUON74_26620: phosphate-binding protein [K02040]
- NWFMUON74_06140: phosphate transport system permease protein [K02037]
- NWFMUON74_06150: phosphate transport system permease protein PstA [K02038]
- pstB (NWFMUON74_06160): phosphate import ATP-binding protein PstB [K02036; EC 7.3.2.1]
- NWFMUON74_09490: glutamate-binding protein [K10005]
- NWFMUON74_23340: glutamate-binding protein [K10005]
- NWFMUON74_09480: amino acid ABC transporter permease [K10006]
- NWFMUON74_23330: glutamate ABC transporter permease [K10006]
- NWFMUON74_09470: glutamate ABC transporter permease [K10007]
- NWFMUON74_23320: glutamate ABC transporter permease [K10007]
- NWFMUON74_09500: arginine ABC transporter ATP-binding protein [K10008; EC 7.4.2.1]
- NWFMUON74_23350: arginine ABC transporter ATP-binding protein [K10008; EC 7.4.2.1]
- NWFMUON74_46990: hypothetical protein [K02424]
- NWFMUON74_46980: hypothetical protein [K10009]
- livG (NWFMUON74_28060): ABC transporter ATP-binding protein [K01995]
- livF (NWFMUON74_28070): ABC transporter ATP-binding protein [K01996]
- NWFMUON74_05780: nitrile hydratase regulator [K11959]
- NWFMUON74_05790: hypothetical protein [K11959]
- dppA (NWFMUON74_03630): peptide ABC transporter substrate-binding protein [K15580]
- dppB (NWFMUON74_03640): peptide ABC transporter [K15581]
- NWFMUON74_03650: ABC transporter permease [K15582]
- NWFMUON74_03660: ABC transporter ATP-binding protein [K10823]
- NWFMUON74_01040: hypothetical protein [K13889]
- NWFMUON74_01050: hypothetical protein [K13889]
- NWFMUON74_01080: peptide ABC transporter permease [K13890]
- oppC (NWFMUON74_01070): ABC transporter permease [K13891]
- oppD (NWFMUON74_01060): ABC transporter ATP-binding protein [K13892]
- NWFMUON74_08500: iron ABC transporter substrate-binding protein [K25286]
- NWFMUON74_42110: iron ABC transporter permease [K23186]
- NWFMUON74_42120: iron ABC transporter [K23187]
- NWFMUON74_42130: iron-enterobactin transporter ATP-binding protein [K23188; EC 7.2.2.17, 7.2.2.-]
- NWFMUON74_37680: hypothetical protein [K09815]
- NWFMUON74_37690: cation ABC transporter permease [K09816]
- NWFMUON74_37700: ABC transporter [K09817; EC 7.2.2.20]
- NWFMUON74_06910: hypothetical protein [K16785]
- NWFMUON74_01630: sugar ABC transporter permease [K09690]
- NWFMUON74_01620: putative o-antigen/lipopolysaccharide transport ATP-binding protein ABC transporter RfbE [K09691; EC 7.5.2.14]
- ftsX (NWFMUON74_15740): cell division protein FtsX [K09811]
- ftsE (NWFMUON74_15730): cell division ATP-binding protein FtsE [K09812]
- NWFMUON74_07750: ABC transporter ATP-binding protein [K14698; EC 7.-.-.-]
- NWFMUON74_08530: hypothetical protein [K14698; EC 7.-.-.-]
- NWFMUON74_18250: ABC transporter ATP-binding protein [K14698; EC 7.-.-.-]
- irp6 (NWFMUON74_24240): lipoprotein inner membrane ABC transporter [K14698; EC 7.-.-.-]
- NWFMUON74_07730: ABC transporter ATP-binding protein [K14699; EC 7.-.-.-]
- NWFMUON74_08540: ABC transporter [K14699; EC 7.-.-.-]
- NWFMUON74_18260: ABC transporter ATP-binding protein [K14699; EC 7.-.-.-]
- irp (NWFMUON74_24250): ABC transporter permease [K14699; EC 7.-.-.-]
- NWFMUON74_02020: multidrug ABC transporter ATP-binding protein [K18887]
- NWFMUON74_02030: multidrug ABC transporter ATP-binding protein [K18888]
- NWFMUON74_06040: thiol reductant ABC exporter subunit CydC [K16012]
- cydD (NWFMUON74_06030): thiol reductant ABC exporter subunit CydD [K16013]
- NWFMUON74_13750: ABC transporter ATP-binding protein [K18230]
- NWFMUON74_25540: putative ABC transporter, ATP-binding protein [K18230]
- NWFMUON74_29160: ABC transporter ATP-binding protein [K18230]
